# Peaxi162Scf00274g00447 targets (part 2 of 3)

Organism: Petunia axillaris
Source: PlantRegMap
Method: promoter scan with the factor's binding motif, no further support

Genes with the motif in their promoter, continued:
Peaxi162Scf00129g01232, Peaxi162Scf00291g00046, Peaxi162Scf00357g00054, Peaxi162Scf01086g00023, Peaxi162Scf00043g00215, Peaxi162Scf00938g00313, Peaxi162Scf00089g01345, Peaxi162Scf00011t00032, Peaxi162Scf00005g04210, Peaxi162Scf00045g01527, Peaxi162Scf00683g00460, Peaxi162Scf00194g00630, Peaxi162Scf00071g01144, Peaxi162Scf00149g00518, Peaxi162Scf00131g00029, Peaxi162Scf01034g00011, Peaxi162Scf00008t00171, Peaxi162Scf00615g00021, Peaxi162Scf00613g00044, Peaxi162Scf00044g00207, Peaxi162Scf00157g00415, Peaxi162Scf00732g00338, Peaxi162Scf00001g03425, Peaxi162Scf00990g00017, Peaxi162Scf00011t00316,
Peaxi162Scf00528g00053, Peaxi162Scf00921g00138, Peaxi162Scf00419g00111, Peaxi162Scf00130g01133, Peaxi162Scf00125g01324, Peaxi162Scf00560g00733, Peaxi162Scf00536g00084, Peaxi162Scf00569g00536, Peaxi162Scf00072g00236, Peaxi162Scf00569g00527, Peaxi162Scf00481g00035, Peaxi162Scf00673g00437, Peaxi162Scf00224g00216, Peaxi162Scf00494g00412, Peaxi162Scf00146g01118, Peaxi162Scf00793g00320, Peaxi162Scf00920g00062, Peaxi162Scf00450g00853, Peaxi162Scf01157g00011, Peaxi162Scf00102g00108, Peaxi162Scf00652g00217, Peaxi162Scf00198g01027, Peaxi162Scf00011g00268, Peaxi162Scf00392g00419, Peaxi162Scf00234g00718,
Peaxi162Scf00070g00023, Peaxi162Scf00013g00228, Peaxi162Scf00421g00516, Peaxi162Scf00003g00429, Peaxi162Scf00253g00722, Peaxi162Scf00096g01849, Peaxi162Scf00122g01723, Peaxi162Scf00299g00636, Peaxi162Scf00187g01013, Peaxi162Scf00165g01014, Peaxi162Scf00041g01317, Peaxi162Scf00110g00183, Peaxi162Scf00314g00938, Peaxi162Scf00124g01514, Peaxi162Scf00005g04018, Peaxi162Scf00889g00021, Peaxi162Scf01350g00018, Peaxi162Scf01759g00005, Peaxi162Scf00593g00034, Peaxi162Scf00577g00064, Peaxi162Scf00371g00107, Peaxi162Scf00008g01622, Peaxi162Scf01294g00025, Peaxi162Scf00019g03119, Peaxi162Scf00228g00225,
Peaxi162Scf00175t00081, Peaxi162Scf01070g00226, Peaxi162Scf00089t00101, Peaxi162Scf00100g00104, Peaxi162Scf00141g00214, Peaxi162Scf00129g00636, Peaxi162Scf01013g00026, Peaxi162Scf00257g00112, Peaxi162Scf00692g00524, Peaxi162Scf01826g00013, Peaxi162Scf00803g00527, Peaxi162Scf00827g00620, Peaxi162Scf00842g00111, Peaxi162Scf00843g00220, Peaxi162Scf00043g00272, Peaxi162Scf00284g00620, Peaxi162Scf00732g00251, Peaxi162Scf00525g00817, Peaxi162Scf00068g02114, Peaxi162Scf00745g00318, Peaxi162Scf00065g01429, Peaxi162Scf00026g03217, Peaxi162Scf00802g00032, Peaxi162Scf00772t00021, Peaxi162Scf00235g00623,
Peaxi162Scf00313g00712, Peaxi162Scf00710g00414, Peaxi162Scf00045g00413, Peaxi162Scf00052g00014, Peaxi162Scf00258g00128, Peaxi162Scf00169g00073, Peaxi162Scf00089g01026, Peaxi162Scf00698g00009, Peaxi162Scf00786g00127, Peaxi162Scf00236t00101, Peaxi162Scf00452g00239, Peaxi162Scf00658g00636, Peaxi162Scf00304g00719, Peaxi162Scf00516g00329, Peaxi162Scf00408g00058, Peaxi162Scf00328g00529, Peaxi162Scf00050g00141, Peaxi162Scf00064g01525, Peaxi162Scf00211g00072, Peaxi162Scf00324g00025, Peaxi162Scf00315g00073, Peaxi162Scf00120g00024, Peaxi162Scf01086g00028, Peaxi162Scf00828g10023, Peaxi162Scf00562g00411,
Peaxi162Scf00086g00329, Peaxi162Scf00179g00526, Peaxi162Scf00131g00119, Peaxi162Scf01372g00033, Peaxi162Scf00260g00062, Peaxi162Scf00582g00611, Peaxi162Scf00390g00067, Peaxi162Scf00580g00110, Peaxi162Scf00225g00521, Peaxi162Scf00263t00081, Peaxi162Scf00207g00145, Peaxi162Scf00121g00213, Peaxi162Scf00331g00014, Peaxi162Scf00011t00318, Peaxi162Scf00208g00083, Peaxi162Scf00620g00815, Peaxi162Scf00016g01216, Peaxi162Scf00349g00063, Peaxi162Scf00565g00812, Peaxi162Scf01392g00009, Peaxi162Scf00538g00122, Peaxi162Scf00407g00632, Peaxi162Scf00492g00068, Peaxi162Scf00832g00019, Peaxi162Scf00064g00534,
Peaxi162Scf00828g00024, Peaxi162Scf01254g00029, Peaxi162Scf00906g00211, Peaxi162Scf00822g00314, Peaxi162Scf00191g01424, Peaxi162Scf00753g00119, Peaxi162Scf00406g00131, Peaxi162Scf00047t00201, Peaxi162Scf00544g00117, Peaxi162Scf00685g00413, Peaxi162Scf00080g00811, Peaxi162Scf00013g00223, Peaxi162Scf01123g00233, Peaxi162Scf00024g00002, Peaxi162Scf00676g00219, Peaxi162Scf00008g00012, Peaxi162Scf00149t00101, Peaxi162Scf00271g00224, Peaxi162Scf00129g01034, Peaxi162Scf00003g05369, Peaxi162Scf00375g00095, Peaxi162Scf00420g00454, Peaxi162Scf00192g01411, Peaxi162Scf00076g00811, Peaxi162Scf00037g01416,
Peaxi162Scf00717t00021, Peaxi162Scf00064t00042, Peaxi162Scf00038g02139, Peaxi162Scf00606g00073, Peaxi162Scf00760g10023, Peaxi162Scf00231g00029, Peaxi162Scf00011g00511, Peaxi162Scf00201t00031, Peaxi162Scf00173g01210, Peaxi162Scf00195g00519, Peaxi162Scf00086g01014, Peaxi162Scf00401g00020, Peaxi162Scf01311g00024, Peaxi162Scf00089g00125, Peaxi162Scf00003g04026, Peaxi162Scf00169g00715, Peaxi162Scf00095g00121, Peaxi162Scf00393g00010, Peaxi162Scf00406g00712, Peaxi162Scf00016g00345, Peaxi162Scf00001g00322, Peaxi162Scf00199g00925, Peaxi162Scf00007g02852, Peaxi162Scf00089g01332, Peaxi162Scf00052g00333,
Peaxi162Scf00003g00110, Peaxi162Scf00297g00049, Peaxi162Scf00162g00092, Peaxi162Scf00328g00218, Peaxi162Scf00404g00021, Peaxi162Scf25743g00022, Peaxi162Scf00112g00186, Peaxi162Scf00438g00822, Peaxi162Scf00391g00618, Peaxi162Scf00359g00124, Peaxi162Scf00386g00096, Peaxi162Scf00725g00019, Peaxi162Scf00456g00038, Peaxi162Scf00129g01027, Peaxi162Scf00855g00013, Peaxi162Scf00082g00122, Peaxi162Scf00271g00524, Peaxi162Scf01242g00032, Peaxi162Scf00079g00616, Peaxi162Scf00029g02912, Peaxi162Scf00089g00844, Peaxi162Scf00040g00425, Peaxi162Scf00569g00016, Peaxi162Scf00947g00115, Peaxi162Scf00016g01946,
Peaxi162Scf00062g01920, Peaxi162Scf00179g00543, Peaxi162Scf00038g00218, Peaxi162Scf00126g00626, Peaxi162Scf00883g00078, Peaxi162Scf00047g02451, Peaxi162Scf00914g00315, Peaxi162Scf00105g01423, Peaxi162Scf01385g00031, Peaxi162Scf00016g03349, Peaxi162Scf00123g00122, Peaxi162Scf00582g00076, Peaxi162Scf00207g00340, Peaxi162Scf00003g01818, Peaxi162Scf00304g00616, Peaxi162Scf01205g00032, Peaxi162Scf00001g00523, Peaxi162Scf00035g00414, Peaxi162Scf01338g00001, Peaxi162Scf00329g00939, Peaxi162Scf00140g00021, Peaxi162Scf00237g02224, Peaxi162Scf00089g00520, Peaxi162Scf00297g01024, Peaxi162Scf00231g00024,
Peaxi162Scf00761g00079, Peaxi162Scf00541g00010, Peaxi162Scf00152g00725, Peaxi162Scf00000g00587, Peaxi162Scf00069g02131, Peaxi162Scf00083g00420, Peaxi162Scf00370g00005, Peaxi162Scf00009g02526, Peaxi162Scf00232g00104, Peaxi162Scf00169g00825, Peaxi162Scf00583g00537, Peaxi162Scf00714g00020, Peaxi162Scf00285g00422, Peaxi162Scf00772g00037, Peaxi162Scf00975t00001, Peaxi162Scf01732g00023, Peaxi162Scf00047g00230, Peaxi162Scf00802g00214, Peaxi162Scf01026g00260, Peaxi162Scf01238g00116, Peaxi162Scf00115g00102, Peaxi162Scf00383g00311, Peaxi162Scf00227g00013, Peaxi162Scf00898g00011, Peaxi162Scf00141g00924,
Peaxi162Scf00109g00112, Peaxi162Scf00011g01124, Peaxi162Scf00541g00526, Peaxi162Scf00120g00213, Peaxi162Scf00015g00623, Peaxi162Scf00014g00126, Peaxi162Scf00072g00233, Peaxi162Scf00062g00928, Peaxi162Scf00067g01414, Peaxi162Scf00262g00619, Peaxi162Scf00270g00109, Peaxi162Scf01018t00001, Peaxi162Scf00016g02837, Peaxi162Scf01061g00134, Peaxi162Scf00580g00014, Peaxi162Scf00193g00616, Peaxi162Scf00540g00427, Peaxi162Scf01115g00115, Peaxi162Scf00376g00120, Peaxi162Scf00057g02318, Peaxi162Scf00154g00427, Peaxi162Scf00850g00415, Peaxi162Scf00587g00057, Peaxi162Scf00169g00915, Peaxi162Scf00091g00063,
Peaxi162Scf00304g00221, Peaxi162Scf00011t00033, Peaxi162Scf00016g00203, Peaxi162Scf00816g00052, Peaxi162Scf00096g00085, Peaxi162Scf00003g03549, Peaxi162Scf00212t00021, Peaxi162Scf00003g04840, Peaxi162Scf01082g00004, Peaxi162Scf00045g00186, Peaxi162Scf00380g00217, Peaxi162Scf00180g00311, Peaxi162Scf00904g00326, Peaxi162Scf00479g00119, Peaxi162Scf00803g00051, Peaxi162Scf00610g00314, Peaxi162Scf00452g00120, Peaxi162Scf00444g00245, Peaxi162Scf00034g00176, Peaxi162Scf00008g00144, Peaxi162Scf00152g01528, Peaxi162Scf00689g00337, Peaxi162Scf00430g00415, Peaxi162Scf00006g03910, Peaxi162Scf00248g00003,
Peaxi162Scf00090g00813, Peaxi162Scf00076g00024, Peaxi162Scf00403g00833, Peaxi162Scf00220g00414, Peaxi162Scf00240g00144, Peaxi162Scf00167g00135, Peaxi162Scf00006g00524, Peaxi162Scf00267g01222, Peaxi162Scf00444g00317, Peaxi162Scf00785g00316, Peaxi162Scf00016g02127, Peaxi162Scf00047g02233, Peaxi162Scf00064g00626, Peaxi162Scf00382g00086, Peaxi162Scf00121g02445, Peaxi162Scf00928g00024, Peaxi162Scf00700g00623, Peaxi162Scf00444g00001, Peaxi162Scf00161g01639, Peaxi162Scf48856t00001, Peaxi162Scf00102g01047, Peaxi162Scf00332g00756, Peaxi162Scf00615g00523, Peaxi162Scf00083g00915, Peaxi162Scf00104g00022,
Peaxi162Scf00984g10024, Peaxi162Scf01520t00001, Peaxi162Scf00084g00925, Peaxi162Scf00123g00003, Peaxi162Scf00809g00410, Peaxi162Scf00190g00011, Peaxi162Scf00154g00511, Peaxi162Scf00818g00319, Peaxi162Scf00139g01322, Peaxi162Scf00007g01221, Peaxi162Scf01143g00003, Peaxi162Scf00901g00035, Peaxi162Scf01055g00117, Peaxi162Scf00015g00152, Peaxi162Scf00352g01023, Peaxi162Scf00643g00628, Peaxi162Scf00168g00518, Peaxi162Scf00074g00527, Peaxi162Scf00362g00940, Peaxi162Scf00083g01812, Peaxi162Scf00658g00065, Peaxi162Scf00025g03227, Peaxi162Scf00088g00061, Peaxi162Scf00208g00028, Peaxi162Scf00778g00115,
Peaxi162Scf00321g00514, Peaxi162Scf00233g00069, Peaxi162Scf00900g00013, Peaxi162Scf00034g00123, Peaxi162Scf00359g00115, Peaxi162Scf00294g00006, Peaxi162Scf00076g00319, Peaxi162Scf00036g00193, Peaxi162Scf00014g00127, Peaxi162Scf00017g00098, Peaxi162Scf00882g00017, Peaxi162Scf00112g00104, Peaxi162Scf00523g00062, Peaxi162Scf00177g01230, Peaxi162Scf00515t00051, Peaxi162Scf00357g00730, Peaxi162Scf00117g01731, Peaxi162Scf00526g00073, Peaxi162Scf00127g00193, Peaxi162Scf00117g01317, Peaxi162Scf00132g00084, Peaxi162Scf00748g00111, Peaxi162Scf00371g00071, Peaxi162Scf00273g00087, Peaxi162Scf41696g00002,
Peaxi162Scf00089g01341, Peaxi162Scf00739g00425, Peaxi162Scf01313g00241, Peaxi162Scf00025g02217, Peaxi162Scf00421g00712, Peaxi162Scf01106g00012, Peaxi162Scf00208g00068, Peaxi162Scf00351g00121, Peaxi162Scf00825g00022, Peaxi162Scf00937g00324, Peaxi162Scf00802g00233, Peaxi162Scf00714g00021, Peaxi162Scf00389g00918, Peaxi162Scf00690g00014, Peaxi162Scf00013g00025, Peaxi162Scf00463g00320, Peaxi162Scf00192g01414, Peaxi162Scf00008g03415, Peaxi162Scf00583g00012, Peaxi162Scf00175g01131, Peaxi162Scf00033g00215, Peaxi162Scf00006g04811, Peaxi162Scf00232g00030, Peaxi162Scf00168g00920, Peaxi162Scf00170g01010,
Peaxi162Scf00270g01010, Peaxi162Scf00516g00035, Peaxi162Scf00032g00026, Peaxi162Scf00696g00314, Peaxi162Scf00201g00232, Peaxi162Scf00054g00098, Peaxi162Scf00751g00214, Peaxi162Scf00235g00326, Peaxi162Scf00596g00036, Peaxi162Scf00378g00512, Peaxi162Scf00689g00417, Peaxi162Scf00184g00083, Peaxi162Scf00063g00410, Peaxi162Scf00166g00328, Peaxi162Scf00198g00088, Peaxi162Scf00497g01113, Peaxi162Scf00047g00429, Peaxi162Scf00524g00056, Peaxi162Scf00058g00179, Peaxi162Scf00047g02135, Peaxi162Scf00081g01329, Peaxi162Scf00133g00128, Peaxi162Scf00167g00084, Peaxi162Scf01246g00007, Peaxi162Scf00030g00042,
Peaxi162Scf00651g00636, Peaxi162Scf00357g00733, Peaxi162Scf00838g00003, Peaxi162Scf01204g00126, Peaxi162Scf00067g01811, Peaxi162Scf01132g00135, Peaxi162Scf00195g00411, Peaxi162Scf00235g00323, Peaxi162Scf00360g00312, Peaxi162Scf00128g01229, Peaxi162Scf00362g00720, Peaxi162Scf00642g00006, Peaxi162Scf00128g00726, Peaxi162Scf01026g00268, Peaxi162Scf00559g00422, Peaxi162Scf00101t00151, Peaxi162Scf00207g00634, Peaxi162Scf00441g00317, Peaxi162Scf00524g00619, Peaxi162Scf00253g00073, Peaxi162Scf00405g01313, Peaxi162Scf00498g00119, Peaxi162Scf00254g00516, Peaxi162Scf00896g00014, Peaxi162Scf03841g00002,
Peaxi162Scf00397g00521, Peaxi162Scf00250g00029, Peaxi162Scf00793g00215, Peaxi162Scf00404g00102, Peaxi162Scf00021g01721, Peaxi162Scf00047g01540, Peaxi162Scf00440g00059, Peaxi162Scf01178g00017, Peaxi162Scf00128g01418, Peaxi162Scf00004g04521, Peaxi162Scf00813g00002, Peaxi162Scf00030g00192, Peaxi162Scf00074g01217, Peaxi162Scf00630g00037, Peaxi162Scf01426g00019, Peaxi162Scf00129g00539, Peaxi162Scf00111g01327, Peaxi162Scf00643t00031, Peaxi162Scf00424g00516, Peaxi162Scf00310g00710, Peaxi162Scf00216g00144, Peaxi162Scf00360g00056, Peaxi162Scf01517g00132, Peaxi162Scf00915g00024, Peaxi162Scf17813g00002,
Peaxi162Scf00017g00118, Peaxi162Scf00328g00616, Peaxi162Scf00129g00014, Peaxi162Scf00014g01819, Peaxi162Scf00106t00031, Peaxi162Scf00076g01055, Peaxi162Scf00255g00320, Peaxi162Scf00578g00527, Peaxi162Scf00377g00038, Peaxi162Scf00100g00063, Peaxi162Scf00066g00043, Peaxi162Scf00658g00110, Peaxi162Scf00092g00022, Peaxi162Scf00122g02520, Peaxi162Scf00011t00035, Peaxi162Scf01073t00001, Peaxi162Scf01012g00015, Peaxi162Scf01574g00019, Peaxi162Scf00078g00546, Peaxi162Scf00583g00046, Peaxi162Scf00126g01226, Peaxi162Scf00078g00540, Peaxi162Scf00037g00423, Peaxi162Scf00380g00814, Peaxi162Scf00171g00030,
Peaxi162Scf00043g00042, Peaxi162Scf00058g00215, Peaxi162Scf00025g03225, Peaxi162Scf00005g03811, Peaxi162Scf00519g00617, Peaxi162Scf01038g00142, Peaxi162Scf00330g01221, Peaxi162Scf00095g00411, Peaxi162Scf00198g00014, Peaxi162Scf00128g00023, Peaxi162Scf00811g00023, Peaxi162Scf00516g00521, Peaxi162Scf16336g00004, Peaxi162Scf00045g02259, Peaxi162Scf00043g00141, Peaxi162Scf00305g01117, Peaxi162Scf00305g00106, Peaxi162Scf00585g00317, Peaxi162Scf00346g00112, Peaxi162Scf00003g05122, Peaxi162Scf00978g00116, Peaxi162Scf00375g00615, Peaxi162Scf01172g00038, Peaxi162Scf00012g00308, Peaxi162Scf00129g10129,
Peaxi162Scf00074g00018, Peaxi162Scf00834g00013, Peaxi162Scf00560g00126, Peaxi162Scf00314g00013, Peaxi162Scf00311g01112, Peaxi162Scf00461g00073, Peaxi162Scf00961g00415, Peaxi162Scf00154g00819, Peaxi162Scf00373g00094, Peaxi162Scf00575g00016, Peaxi162Scf00088g01621, Peaxi162Scf00195g00010, Peaxi162Scf00006g00210, Peaxi162Scf00152g01437, Peaxi162Scf00795g00039, Peaxi162Scf00558g00217, Peaxi162Scf00907g10027, Peaxi162Scf00149g01112, Peaxi162Scf00066g01414, Peaxi162Scf00168g01740, Peaxi162Scf00009g00351, Peaxi162Scf01503g00017, Peaxi162Scf00661g00045, Peaxi162Scf00428g00317, Peaxi162Scf00682g00009,
Peaxi162Scf00071g00744, Peaxi162Scf00451g00618, Peaxi162Scf00268g01015, Peaxi162Scf01035g00005, Peaxi162Scf00351g00911, Peaxi162Scf02108g00011, Peaxi162Scf00948g00019, Peaxi162Scf00045g00222, Peaxi162Scf00244g00105, Peaxi162Scf00102g01144, Peaxi162Scf00944g00145, Peaxi162Scf00207g01130, Peaxi162Scf00167g00732, Peaxi162Scf00011g00635, Peaxi162Scf00001g00292, Peaxi162Scf00048g00136, Peaxi162Scf00745g00718, Peaxi162Scf00397g00016, Peaxi162Scf00401g00417, Peaxi162Scf00572g00112, Peaxi162Scf00233g01013, Peaxi162Scf00317g00022, Peaxi162Scf00086g00434, Peaxi162Scf00160g01756, Peaxi162Scf00038g01033,
Peaxi162Scf00119g00619, Peaxi162Scf00000g00812, Peaxi162Scf00362g00957, Peaxi162Scf00083g00112, Peaxi162Scf00790g00012, Peaxi162Scf00793g00342, Peaxi162Scf00121g00048, Peaxi162Scf00017g00215, Peaxi162Scf01464g00027, Peaxi162Scf00037g00230, Peaxi162Scf00160g01768, Peaxi162Scf00038g01322, Peaxi162Scf00312g00519, Peaxi162Scf00017g03131, Peaxi162Scf00904g00131, Peaxi162Scf00845g00311, Peaxi162Scf00000g00221, Peaxi162Scf00385g00039, Peaxi162Scf00827g00065, Peaxi162Scf00362g00718, Peaxi162Scf00934g00140, Peaxi162Scf00282g00015, Peaxi162Scf00699g00029, Peaxi162Scf00376g00828, Peaxi162Scf00252g00416,
Peaxi162Scf02295g00023, Peaxi162Scf00016g00231, Peaxi162Scf00908g00011, Peaxi162Scf00335g01514, Peaxi162Scf00779g00018, Peaxi162Scf00336g00159, Peaxi162Scf00391g00730, Peaxi162Scf00186g01010, Peaxi162Scf00205g00218, Peaxi162Scf00038g00721, Peaxi162Scf00039g00093, Peaxi162Scf00071g00035, Peaxi162Scf00016g01734, Peaxi162Scf00076g00620, Peaxi162Scf00002g03712, Peaxi162Scf00480g00032, Peaxi162Scf00120g00019, Peaxi162Scf00100g00410, Peaxi162Scf00097g00118, Peaxi162Scf00387g00312, Peaxi162Scf00004g00419, Peaxi162Scf00167t00041, Peaxi162Scf00038g02541, Peaxi162Scf01623g00017, Peaxi162Scf00131g00192,
Peaxi162Scf00009g01232, Peaxi162Scf00204g00033, Peaxi162Scf00220g00411, Peaxi162Scf00944g00136, Peaxi162Scf00020g00174, Peaxi162Scf00016g00734, Peaxi162Scf00276g00123, Peaxi162Scf00011g00939, Peaxi162Scf00684g00012, Peaxi162Scf01481g00033, Peaxi162Scf00327g00049, Peaxi162Scf00701g00029, Peaxi162Scf00472g00077, Peaxi162Scf00023g02023, Peaxi162Scf00393g00717, Peaxi162Scf00217g00009, Peaxi162Scf00532g00051, Peaxi162Scf00282g00618, Peaxi162Scf00036g00710, Peaxi162Scf00015g00238, Peaxi162Scf00246g01218, Peaxi162Scf00023g02226, Peaxi162Scf00209g00329, Peaxi162Scf00234g00317, Peaxi162Scf00222g00211,
Peaxi162Scf00003g02311, Peaxi162Scf00689g00542, Peaxi162Scf00992g00013, Peaxi162Scf00236g00023, Peaxi162Scf00051g00516, Peaxi162Scf00592g00116, Peaxi162Scf00087g00043, Peaxi162Scf00007g01226, Peaxi162Scf00442g00063, Peaxi162Scf00459g00510, Peaxi162Scf01298g00002, Peaxi162Scf00303g00043, Peaxi162Scf00371g00510, Peaxi162Scf00106g01124, Peaxi162Scf00014g00921, Peaxi162Scf00348g00109, Peaxi162Scf00042g00215, Peaxi162Scf00182g00014, Peaxi162Scf00583g00004, Peaxi162Scf00076g00523, Peaxi162Scf00001g00129, Peaxi162Scf03301g00014, Peaxi162Scf00032g00125, Peaxi162Scf00311g00119, Peaxi162Scf00309g00328,
Peaxi162Scf00928g00126, Peaxi162Scf00103g01310, Peaxi162Scf00651g00210, Peaxi162Scf00330g00028, Peaxi162Scf00006g00353, Peaxi162Scf00700g00236, Peaxi162Scf00007g01817, Peaxi162Scf00171g00086, Peaxi162Scf00069g01930, Peaxi162Scf00299g00724, Peaxi162Scf00309g00121, Peaxi162Scf00043g00251, Peaxi162Scf00066g01315, Peaxi162Scf00232g00614, Peaxi162Scf00011t00037, Peaxi162Scf00134g00138, Peaxi162Scf00568g00523, Peaxi162Scf00072g00087, Peaxi162Scf00046g00227, Peaxi162Scf00304g00127, Peaxi162Scf00534g00211, Peaxi162Scf00568g00528, Peaxi162Scf01058g00012, Peaxi162Scf00215g00412, Peaxi162Scf00274g00024,
Peaxi162Scf00030g00410, Peaxi162Scf00377g00722, Peaxi162Scf00017g00209, Peaxi162Scf00301g00315, Peaxi162Scf00641g00417, Peaxi162Scf00397g00517, Peaxi162Scf00778g00021, Peaxi162Scf00270g00064, Peaxi162Scf00003g03945, Peaxi162Scf00553g00065, Peaxi162Scf01363g00033, Peaxi162Scf01600g00023, Peaxi162Scf00011g00279, Peaxi162Scf00332g00112, Peaxi162Scf00320g00051, Peaxi162Scf00207g01214, Peaxi162Scf01141g00126, Peaxi162Scf00198g00517, Peaxi162Scf00745g00841, Peaxi162Scf00816g00023, Peaxi162Scf00037g01215, Peaxi162Scf00324g00610, Peaxi162Scf00164g01144, Peaxi162Scf00001g00347, Peaxi162Scf00046g00719,
Peaxi162Scf00723g00516, Peaxi162Scf00014g01814, Peaxi162Scf00089g00022, Peaxi162Scf00104g00156, Peaxi162Scf01158g00042, Peaxi162Scf00329g00813, Peaxi162Scf00323g00817, Peaxi162Scf00118g00109, Peaxi162Scf00106g01916, Peaxi162Scf00003g01811, Peaxi162Scf00328g00051, Peaxi162Scf00629g00015, Peaxi162Scf00112g01717, Peaxi162Scf00177g00417, Peaxi162Scf00420g00852, Peaxi162Scf00036g00158, Peaxi162Scf00154g00426, Peaxi162Scf00457g00214, Peaxi162Scf00080g01518, Peaxi162Scf00365g00112, Peaxi162Scf00199g00924, Peaxi162Scf00021g01316, Peaxi162Scf00452g00847, Peaxi162Scf00739g00428, Peaxi162Scf00079g00194,
Peaxi162Scf00329g00816, Peaxi162Scf00268g00117, Peaxi162Scf00344g01810, Peaxi162Scf01302g00045, Peaxi162Scf00071g00438, Peaxi162Scf00199g00923, Peaxi162Scf00160g01636, Peaxi162Scf00610t00011, Peaxi162Scf00078g00177, Peaxi162Scf00227g00310, Peaxi162Scf00065t00052, Peaxi162Scf00597g00824, Peaxi162Scf00776g00232, Peaxi162Scf00038g00920, Peaxi162Scf01058g00159, Peaxi162Scf00469g00529, Peaxi162Scf00282g00219, Peaxi162Scf01316g00017, Peaxi162Scf00231g00249, Peaxi162Scf00228g00735, Peaxi162Scf00011t00321, Peaxi162Scf00015g00036, Peaxi162Scf00392g00316, Peaxi162Scf00493g00312, Peaxi162Scf00332g00433,
Peaxi162Scf00102g01347, Peaxi162Scf00879g00221, Peaxi162Scf00271g00048, Peaxi162Scf00106g00433, Peaxi162Scf00102t00171, Peaxi162Scf00025g01319, Peaxi162Scf00305g00099, Peaxi162Scf00016g00428, Peaxi162Scf00126g00012, Peaxi162Scf00004g04121, Peaxi162Scf00434g00017, Peaxi162Scf00129g00640, Peaxi162Scf00220g00233, Peaxi162Scf00311g00051, Peaxi162Scf00082g00217, Peaxi162Scf00013g00155, Peaxi162Scf00121g00222, Peaxi162Scf00373g00210, Peaxi162Scf00362g01047, Peaxi162Scf00383g00918, Peaxi162Scf00530g00817, Peaxi162Scf00016g00161, Peaxi162Scf00401g00030, Peaxi162Scf00572g00215, Peaxi162Scf00207g01539,
Peaxi162Scf00516g00216, Peaxi162Scf00003g04425, Peaxi162Scf00017g02211, Peaxi162Scf00445g01021, Peaxi162Scf00096g00086, Peaxi162Scf00615g00004, Peaxi162Scf00058g00317, Peaxi162Scf00620g00813, Peaxi162Scf00032g01118, Peaxi162Scf00023g01815, Peaxi162Scf00500g00034, Peaxi162Scf00646g00220, Peaxi162Scf00944g00154, Peaxi162Scf00758g00005, Peaxi162Scf00321g00008, Peaxi162Scf00002g02215, Peaxi162Scf00168g00049, Peaxi162Scf00485g00072, Peaxi162Scf00057g00020, Peaxi162Scf00066g01221, Peaxi162Scf00355g00913, Peaxi162Scf00146g00123, Peaxi162Scf00071g00642, Peaxi162Scf00016g02254, Peaxi162Scf00003g04831,
Peaxi162Scf00449g00321, Peaxi162Scf00299g00235, Peaxi162Scf00073g00236, Peaxi162Scf01662g00005, Peaxi162Scf00136g01810, Peaxi162Scf00328g00414, Peaxi162Scf00041g00317, Peaxi162Scf00057g00183, Peaxi162Scf00535t00001, Peaxi162Scf00505g00004, Peaxi162Scf00060g02217, Peaxi162Scf00089g00072, Peaxi162Scf00209g00516, Peaxi162Scf00424g00110, Peaxi162Scf00078g00120, Peaxi162Scf00480g00023, Peaxi162Scf00744g00118, Peaxi162Scf00103g00912, Peaxi162Scf01309g00008, Peaxi162Scf00126g01128, Peaxi162Scf00610g00340, Peaxi162Scf00640g00018, Peaxi162Scf01183g00125, Peaxi162Scf00180g00312, Peaxi162Scf00016t00191,
Peaxi162Scf00668g00311, Peaxi162Scf00133g01516, Peaxi162Scf00092g00221, Peaxi162Scf00015g01412, Peaxi162Scf00758g00018, Peaxi162Scf00019g00211, Peaxi162Scf00117g01729, Peaxi162Scf59115g00001, Peaxi162Scf00015g00326, Peaxi162Scf00167g00138, Peaxi162Scf00677g10012, Peaxi162Scf00254g00018, Peaxi162Scf00129g01327, Peaxi162Scf00441g00621, Peaxi162Scf00362g00846, Peaxi162Scf00046g00238, Peaxi162Scf00000g00728, Peaxi162Scf00853g00008, Peaxi162Scf00023g01212, Peaxi162Scf00694g00116, Peaxi162Scf00984g00248, Peaxi162Scf00436g00311, Peaxi162Scf00398g10011, Peaxi162Scf00102g01854, Peaxi162Scf00474g00710,
Peaxi162Scf00700g00341, Peaxi162Scf00559g00315, Peaxi162Scf00763g00332, Peaxi162Scf00401g00338, Peaxi162Scf00459g00840, Peaxi162Scf00080g01217, Peaxi162Scf00500g00116, Peaxi162Scf00016g00338, Peaxi162Scf00129g01661, Peaxi162Scf00328g00619, Peaxi162Scf00380g00619, Peaxi162Scf00307g01424, Peaxi162Scf00217g00025, Peaxi162Scf00904g00463, Peaxi162Scf00319g10013, Peaxi162Scf00040g03127, Peaxi162Scf00289g00074, Peaxi162Scf00461g00057, Peaxi162Scf00030g01820, Peaxi162Scf00372g00054, Peaxi162Scf00016g00005, Peaxi162Scf00367g00738, Peaxi162Scf00145g00167, Peaxi162Scf00072g01015, Peaxi162Scf00238g00037,
Peaxi162Scf00071g00544, Peaxi162Scf00299g00530, Peaxi162Scf01313g00009, Peaxi162Scf00078g00211, Peaxi162Scf00194g01045, Peaxi162Scf01400g00021, Peaxi162Scf00332g00759, Peaxi162Scf00516g00126, Peaxi162Scf00000g01410, Peaxi162Scf00013g00134, Peaxi162Scf00928g00127, Peaxi162Scf00420g00565, Peaxi162Scf00688g00024, Peaxi162Scf00815t00031, Peaxi162Scf00016g02622, Peaxi162Scf00100g00724, Peaxi162Scf00584g00015, Peaxi162Scf00332g00130, Peaxi162Scf01333g00145, Peaxi162Scf00045g00024, Peaxi162Scf00346g00411, Peaxi162Scf00016g00625, Peaxi162Scf00128g01758, Peaxi162Scf00011g00639, Peaxi162Scf00304g00085,
Peaxi162Scf00680g00410, Peaxi162Scf00045g00636, Peaxi162Scf00774g00218, Peaxi162Scf00062g00131, Peaxi162Scf00084g01118, Peaxi162Scf00389g00919, Peaxi162Scf00120g01525, Peaxi162Scf00587g00410, Peaxi162Scf00878g00026, Peaxi162Scf00003g03627, Peaxi162Scf00001g00283, Peaxi162Scf00440g00026, Peaxi162Scf00141g00031, Peaxi162Scf00281g00321, Peaxi162Scf00074g00076, Peaxi162Scf00175g00122, Peaxi162Scf00093g00111, Peaxi162Scf00304g01019, Peaxi162Scf00377g00094, Peaxi162Scf00395g00069, Peaxi162Scf00141g00048, Peaxi162Scf00468g00215, Peaxi162Scf00007g01230, Peaxi162Scf00064g00223, Peaxi162Scf00003g00115,
Peaxi162Scf00564g00315, Peaxi162Scf00648g00315, Peaxi162Scf01370g00024, Peaxi162Scf00287g01630, Peaxi162Scf00558g00004, Peaxi162Scf00058g02711, Peaxi162Scf00139g00013, Peaxi162Scf00066g00912, Peaxi162Scf00017g02622, Peaxi162Scf00152g00144, Peaxi162Scf00428g01020, Peaxi162Scf00065g00514, Peaxi162Scf00086g01114, Peaxi162Scf00457g00318, Peaxi162Scf00011t00314, Peaxi162Scf00855g00210, Peaxi162Scf00343g00019, Peaxi162Scf00370g00058, Peaxi162Scf00265g00015, Peaxi162Scf01149g00219, Peaxi162Scf01169g00016, Peaxi162Scf01078t00021, Peaxi162Scf00075g01329, Peaxi162Scf00067g02520, Peaxi162Scf00262g00012,
Peaxi162Scf00842g00017, Peaxi162Scf00995g00325, Peaxi162Scf00303g00066, Peaxi162Scf00490g00310, Peaxi162Scf00359g01222, Peaxi162Scf00918g00414, Peaxi162Scf00527g00617, Peaxi162Scf00102g01717, Peaxi162Scf00901g00419, Peaxi162Scf00700g00728, Peaxi162Scf00035g02918, Peaxi162Scf00060g00081, Peaxi162Scf00156g00213, Peaxi162Scf01356g00004, Peaxi162Scf00389g00942, Peaxi162Scf00159g00018, Peaxi162Scf00332g00431, Peaxi162Scf00382g00052, Peaxi162Scf00274g00018, Peaxi162Scf00688g00023, Peaxi162Scf01194g00132, Peaxi162Scf00084g00921, Peaxi162Scf00275g00015, Peaxi162Scf00297g00048, Peaxi162Scf00034g00011
